Organism: Daphnia lumholtzi. Proteins placed by automatic annotation (unreviewed entries).

Member: protein xylosyltransferase (EC 2.4.2.26). Genes: EOG090X01AN (A0A4Y7M551)
  L-seryl-[protein] + UDP-alpha-D-xylose = 3-O-(beta-D-xylosyl)-L-seryl-[protein] + UDP + H(+) [RHEA:50192]

Pathway: chondroitin sulfate biosynthesis (glycan metabolism) in Daphnia lumholtzi.
